MapMan bin: Vesicle trafficking > post-Golgi trafficking > target membrane fusion > membrane fusion complexes > Qc-type SNARE components > SYP7-group component
Species: Aegilops tauschii
Database: MapMan bin assignment (PLAZA 5.0)
Identifier: 22.3.5.1.4.3
Parent bin: Vesicle trafficking > post-Golgi trafficking > target membrane fusion > membrane fusion complexes > Qc-type SNARE components

Genes assigned to this bin (2):
- AET1Gv20911800
- AET2Gv21060200
